One subsystem of EMBL GEMs Actinomadura latina NBRC 106108, a genome-scale metabolic model of Actinomadura latina NBRC 106108: 3 reactions and 2 genes.
The model file names no subsystems; reactions are grouped by the subsystem or pathway that their identifiers have in BiGG, VMH, KEGG or MetaCyc, so a group may be only a fragment of its pathway.

- H+ [periplasm] + 3 Hydroxyphenylacetic acid [periplasm] => H+ [cytosol] + 3 Hydroxyphenylacetic acid [cytosol]. HPA permease, encoded by WP_083946437.1.
- H+ + Nicotinamide adenine dinucleotide - reduced + O2 + 3 Hydroxyphenylacetic acid => H2O + Nicotinamide adenine dinucleotide + 3-4-Dihydroxyphenylacetate in the cytosol. HPA monooxygenase (EC 1.14.14.9), no gene assigned.
- Phenylacetic acid [extracellular space] <=> Phenylacetic acid [periplasm]. Phenylacetic acid transport via outer membrane porin, encoded by WP_067639406.1.

Genes: WP_083946437.1, WP_067639406.1

Subsystem: Aromatic Acid Breakdown